A KEGG organism pathway
Organism: Lancefieldella parvula (Prokaryotes > Bacteria > Actinomycetota > Lancefieldella)
Projected from a reference pathway through KEGG orthologs, so not all of it need apply to this organism.

Reactions:
  D-Glucose 1-phosphate => UDP-glucose. UTP + D-Glucose 1-phosphate <=> Diphosphate + UDP-glucose (R00289, EC 2.7.7.9). Catalysed by UTP--glucose-1-phosphate uridylyltransferase: Apar_1293.
  D-Ribulose 5-phosphate <=> D-Xylulose 5-phosphate (R01529, EC 5.1.3.1). Catalysed by ribulose-phosphate 3-epimerase: Apar_0731.
  L-Ribulose 5-phosphate <=> L-Xylulose 5-phosphate (R03244, EC 5.1.3.22). Catalysed by L-ribulose-5-phosphate 3-epimerase: Apar_0331.
  L-Ribulose 5-phosphate <=> D-Xylulose 5-phosphate (R05850, EC 5.1.3.4). Catalysed by L-ribulose-5-phosphate 4-epimerase: Apar_0330.

The pathway described above: Pentose and glucuronate interconversions - Lancefieldella parvula
KEGG pathway apv00040
Class: Metabolism > Carbohydrate metabolism
